Pathway: Lipoic acid metabolism - Neomoorella carbonis
KEGG pathway ncj00785
Organism: Neomoorella carbonis (Prokaryotes > Bacteria > Clostridia > Neomoorella)
Genes are placed on KEGG's reference pathway by orthology. The organism may not use every step.
Only part of this genome's gene assignments is listed here.
Class: Metabolism > Metabolism of cofactors and vitamins

Glycine cleavage system (module M00621, complete in this genome):
Step 1: Glycine + Lipoylprotein <=> [Protein]-S8-aminomethyldihydrolipoyllysine + CO2 (R03425, EC 1.4.4.2). Catalysed by glycine cleavage system P protein (glycine dehydrogenase) subunit 1: gcvPA (MCACP_21360); glycine cleavage system P protein (glycine dehydrogenase) subunit 2: gcvPB (MCACP_21350).
Step 2: [Protein]-S8-aminomethyldihydrolipoyllysine + Tetrahydrofolate <=> Dihydrolipoylprotein + 5,10-Methylenetetrahydrofolate + Ammonia (R04125, EC 2.1.2.10). Catalysed by glycine cleavage system T protein (aminomethyltransferase): gcvT (MCACP_21380).
Step 3: Dihydrolipoylprotein <=> Lipoylprotein. Dihydrolipoylprotein + NAD+ <=> Lipoylprotein + NADH + H+ (R03815, EC 1.8.1.4). Catalysed by dihydrolipoyl dehydrogenase: lpdG (MCACP_19570).
Step 4: From the substrate of step 2: Glycine + Tetrahydrofolate => Ammonia + 5,10-Methylenetetrahydrofolate. Glycine + Tetrahydrofolate + NAD+ <=> 5,10-Methylenetetrahydrofolate + Ammonia + CO2 + NADH + H+ (R01221, EC 1.4.1.27). Catalysed by glycine cleavage system P protein (glycine dehydrogenase) subunit 1: gcvPA; glycine cleavage system P protein (glycine dehydrogenase) subunit 2: gcvPB; dihydrolipoyl dehydrogenase: lpdG; glycine cleavage system T protein (aminomethyltransferase): gcvT; glycine cleavage system H protein: gcvH_1 (MCACP_21370), gcvH_2 (MCACP_24600).

Lipoic acid biosynthesis, plants and bacteria, octanoyl-ACP => dihydrolipoyl-E2/H (module M00881, partly present):
Step 1: Octanoyl-[acp] => [Lipoyl-carrier protein E2]-N6-octanoyl-L-lysine. Reaction R12427.
Step 2: [Lipoyl-carrier protein E2]-N6-octanoyl-L-lysine => Enzyme N6-(dihydrolipoyl)lysine. [Lipoyl-carrier protein E2]-N6-octanoyl-L-lysine + [Fe-S] cluster scaffold protein carrying a [4Fe-4S]2+ cluster + 2 S-Adenosyl-L-methionine + 2 Reduced [2Fe-2S] ferredoxin + 8 H+ <=> Enzyme N6-(dihydrolipoyl)lysine + [Fe-S] cluster scaffold protein + 2 Hydrogen sulfide + 4 Fe2+ + 2 L-Methionine + 2 5'-Deoxyadenosine + 2 Oxidized [2Fe-2S] ferredoxin (R12423, EC 2.8.1.8). Catalysed by lipoyl synthase: lipA2 (MCACP_19560).
Step 3: From the substrate of step 1: Octanoyl-[acp] => [Glycine cleavage system H]-N6-octanoyl-L-lysine. Octanoyl-[acp] + Glycine cleavage system H <=> [Glycine cleavage system H]-N6-octanoyl-L-lysine + Acyl-carrier protein (R12428, EC 2.3.1.181). Catalysed by lipoyl(octanoyl) transferase: lipM (MCACP_21320).
Step 4: [Glycine cleavage system H]-N6-octanoyl-L-lysine => Dihydrolipoylprotein. [Glycine cleavage system H]-N6-octanoyl-L-lysine + [Fe-S] cluster scaffold protein carrying a [4Fe-4S]2+ cluster + 2 S-Adenosyl-L-methionine + 2 Reduced [2Fe-2S] ferredoxin + 8 H+ <=> Dihydrolipoylprotein + [Fe-S] cluster scaffold protein + 2 Hydrogen sulfide + 4 Fe2+ + 2 L-Methionine + 2 5'-Deoxyadenosine + 2 Oxidized [2Fe-2S] ferredoxin (R12424, EC 2.8.1.8). Catalysed by lipoyl synthase: lipA2.

Further reactions:
* Enzyme N6-(dihydrolipoyl)lysine <=> Enzyme N6-(lipoyl)lysine. Enzyme N6-(dihydrolipoyl)lysine + NAD+ <=> Enzyme N6-(lipoyl)lysine + NADH + H+ (R07618, EC 1.8.1.4). Catalysed by dihydrolipoyl dehydrogenase: lpdG.

Modules complete in this genome:
* Glycine cleavage system (M00621)
* Pyruvate oxidation, pyruvate => acetyl-CoA (M00307)
